Oxidative phosphorylation in Notiomystis cincta

Class: Energy metabolism. Proteins placed by automatic annotation (unreviewed entries).

Other members. Genes: Cox7b (NOTCIN_R10209, A0A7K6UQU4), Cox6a1 (NOTCIN_R05905, A0A7K6UVN5), Cox7c (NOTCIN_R09927, A0A7K6VJA0), Cox4i1 (NOTCIN_R05147, A0A7K6VML8), Cox5a (NOTCIN_R05036, A0A7K6VPD8)
